MAPK signaling pathway - fly - Lynx rufus (bobcat)
KEGG pathway lruf04013
Organism: Lynx rufus (bobcat) (Eukaryotes > Animals > Mammals > Carnivora)
Projected from a reference pathway through KEGG orthologs, so not all of it need apply to this organism.
Class: Environmental Information Processing > Signal transduction

[Interactions and regulation (reference wiring, genes placed by orthology)]
  EGFR activates SHC1.
  SHC1 activates SOS1/SOS2.
  SOS1/SOS2 activates KRAS.
  KRAS activates BRAF.
  BRAF binds YWHAB group (YWHAB, YWHAQ, YWHAZ, 124512264 [YWHAB_Q_Z], 124517052 [YWHAB_Q_Z]).
  BRAF phosphorylates MAP2K1.
  MAP2K1 phosphorylates MAPK3/MAPK1.
  MAPK3/MAPK1 inhibits CIC and TLE3 group (TLE3, TLE7, TLE6, TLE2, TLE4, TLE1) by phosphorylation.
  MAPK3/MAPK1 phosphorylates ETS1.
  ETS1 induces expression of PROX1.
  TLE3 group represses expression of NR2E1.
  CIC represses expression of NR2E1.
  RASA1 inhibits KRAS.
  ROS1 activates GRB2 and PTPN11/124514429 [PTPN11].
  GRB2 activates SOS1/SOS2.
  PTPN11/124514429 [PTPN11] activates GRB2.
  SPRY2 inhibits GRB2.
  SPRY2 activates RASA3.
  RASA3 inhibits KRAS.
  PPP2CA/PPP2CB dephosphorylates KSR2 and BRAF.
  KSR2 binds YWHAB group.
  CNKSR2 activates BRAF.
  IPO7 activates MAPK3/MAPK1.
  SIAH1/124509651 [SIAH1] binds TBL1X/TBL1XR1.
  SIAH1/124509651 [SIAH1] activates UBE2D1/UBE2D2/UBE2D3.
  FRK phosphorylates DOK2.
  SRC phosphorylates DOK2.
  TEC phosphorylates DOK2.
  RREB1 inhibits JUN.
  JUN induces expression of BMP4, PFN4 group (PFN4, PFN3, PFN1, PFN2) and DUSP10.
  DUSP10 inhibits MAPK8/MAPK9/MAPK10 by dephosphorylation.
  MAPK8/MAPK9/MAPK10 phosphorylates JUN.
  RAC1 activates TNIK and MAP3K9.
  TNIK phosphorylates MAP3K9 and MAP3K7.
  TNIK binds TRAF6.
  TRAF6 binds MAP3K7.
  MAP3K7 phosphorylates MAP2K7 and MAP2K4.
  MAP2K4 phosphorylates MAPK8/MAPK9/MAPK10.
  MAP2K7 phosphorylates MAPK8/MAPK9/MAPK10.
  MAP3K9 phosphorylates MAP2K7.
  PPM1B inhibits MAP3K9 and MAP3K7 by dephosphorylation.
  CYLD activates TRAF6.
  TAB2 binds TRAF6 and MAP3K7.
  MAP3K4 phosphorylates MAP2K3.
  MAP2K3 phosphorylates MAPK12 group (MAPK12, MAPK11, MAPK14, MAPK13).
  MAPK12 group phosphorylates ATF2 and MEF2A.
  MAPK12 group indirectly induces expression of TBX2.
  ATF2 induces expression of DUOX1/DUOX2.
  MEF2A induces expression of SOD2.
  MAP3K5 phosphorylates MAP2K3.
  MAP3K7 phosphorylates MAP2K3.
  MAP3K9 phosphorylates MAP2K3.
  BMP4 activates BMPR1B.
  BMPR1B acts indirectly on MAPK12 group.

[Genes]
  ETS1 (124506258): protein C-ets-1 isoform X1 [K02678]
  SOS1 (124504040): son of sevenless [K03099]
  SOS2 (124512209): son of sevenless [K03099]
  TRAF6 (124505383): TNF receptor-associated factor 6 [K03175; EC 2.3.2.27]
  RASA1 (124518790): Ras GTPase-activating protein 1 [K04352]
  EGFR (124523868): epidermal growth factor receptor isoform X1 [K04361; EC 2.7.10.1]
  GRB2 (124513422): growth factor receptor-bound protein 2 [K04364]
  BRAF (124524722): serine/threonine-protein kinase B-raf isoform X1 [K04365; EC 2.7.11.1]
  MAP2K1 (124508471): dual specificity mitogen-activated protein kinase kinase 1 [K04368; EC 2.7.12.2]
  MAPK3 (124517731): mitogen-activated protein kinase 3 isoform X1 [K04371; EC 2.7.11.24]
  MAPK1 (124519861): mitogen-activated protein kinase 1 [K04371; EC 2.7.11.24]
  PPP2CA (124515685): serine/threonine-protein phosphatase 2A catalytic subunit alpha isoform isoform X1 [K04382; EC 3.1.3.16]
  PPP2CB (124520278): serine/threonine-protein phosphatase 2A catalytic subunit beta isoform [K04382; EC 3.1.3.16]
  RAC1 (124519305): Ras-related C3 botulinum toxin substrate 1 [K04392]
  TAB2 (124528760): TAK1-binding protein 2 [K04404]
  MAP3K9 (124512066): mitogen-activated protein kinase kinase kinase 9 [K04417; EC 2.7.11.25]
  MAP3K5 (124528854): mitogen-activated protein kinase kinase kinase 5 isoform X1 [K04426; EC 2.7.11.25]
  MAP3K7 (124528290): mitogen-activated protein kinase kinase kinase 7 isoform X1 [K04427; EC 2.7.11.25]
  MAP3K4 (124528221): mitogen-activated protein kinase kinase kinase 4-like isoform X1 [K04428; EC 2.7.11.25]
  MAP2K4 (124519495): dual specificity mitogen-activated protein kinase kinase 4 [K04430; EC 2.7.12.2]
  MAP2K7 (124523965): dual specificity mitogen-activated protein kinase kinase 7 isoform X1 [K04431; EC 2.7.12.2]
  MAP2K3 (124519494): dual specificity mitogen-activated protein kinase kinase 3 isoform X1 [K04432; EC 2.7.12.2]
  MAPK8 (124506951): mitogen-activated protein kinase 8 isoform X1 [K04440; EC 2.7.11.24]
  MAPK9 (124514653): mitogen-activated protein kinase 9 isoform X1 [K04440; EC 2.7.11.24]
  MAPK10 (124520648): mitogen-activated protein kinase 10 isoform X1 [K04440; EC 2.7.11.24]
  MAPK12 (124501588): mitogen-activated protein kinase 12 [K04441; EC 2.7.11.24]
  MAPK11 (124502315): mitogen-activated protein kinase 11 isoform X1 [K04441; EC 2.7.11.24]
  MAPK14 (124528014): mitogen-activated protein kinase 14 isoform X1 [K04441; EC 2.7.11.24]
  MAPK13 (124528088): mitogen-activated protein kinase 13 isoform X1 [K04441; EC 2.7.11.24]
  JUN (124516273): transcription factor AP-1 [K04448]
  ATF2 (124514138): cyclic AMP-dependent transcription factor ATF-2 [K04450]
  PPM1B (124504133): protein phosphatase 1B [K04461; EC 3.1.3.16]
  TLE3 (124508436): transducin-like enhancer protein 3 isoform X1 [K04497]
  TLE7 (124510765): transducin-like enhancer protein 7 [K04497]
  TLE6 (124522986): transducin-like enhancer protein 6 [K04497]
  TLE2 (124523584): transducin-like enhancer protein 2 isoform X1 [K04497]
  TLE4 (124528741): transducin-like enhancer protein 4 isoform X1 [K04497]
  TLE1 (124528790): transducin-like enhancer protein 1 isoform X1 [K04497]
  124509651: E3 ubiquitin-protein ligase SIAH1-like [K04506; EC 2.3.2.27]
  SIAH1 (124511297): E3 ubiquitin-protein ligase SIAH1 isoform X1 [K04506; EC 2.3.2.27]
  TBL1X (124509338): F-box-like/WD repeat-containing protein TBL1X isoform X1 [K04508]
  TBL1XR1 (124526624): F-box-like/WD repeat-containing protein TBL1XR1 isoform X1 [K04508]
  SOD2 (124527991): superoxide dismutase, Fe-Mn family [K04564; EC 1.15.1.1]
  BMP4 (124512337): bone morphogenetic protein 4 [K04662]
  ROS1 (124528919): proto-oncogene tyrosine-protein kinase ROS-like isoform X1 [K05088; EC 2.7.10.1]
  SRC (124504000): proto-oncogene tyrosine-protein kinase Src [K05704; EC 2.7.10.2]
  PFN4 (124503245): profilin-4 [K05759]
  PFN3 (124506740): profilin-3 [K05759]
  PFN1 (124519718): profilin-1 [K05759]
  PFN2 (124526963): profilin-2 isoform X1 [K05759]
  SHC1 (124521760): SHC-transforming protein 1 [K06279]
  UBE2D1 (124506825): ubiquitin-conjugating enzyme E2 D1 [K06689; EC 2.3.2.23]
  UBE2D2 (124516310): ubiquitin-conjugating enzyme E2 D2 [K06689; EC 2.3.2.23]
  UBE2D3 (124520505): ubiquitin-conjugating enzyme E2 D3 isoform X1 [K06689; EC 2.3.2.23]
  124514429: tyrosine-protein phosphatase non-receptor type 11 [K07293; EC 3.1.3.48]
  PTPN11 (124518188): tyrosine-protein phosphatase non-receptor type 11 [K07293; EC 3.1.3.48]
  TEC (124520441): tyrosine-protein kinase Tec isoform X1 [K07364; EC 2.7.10.2]
  KRAS (124502703): GTPase KRas [K07827]
  NR2E1 (124528744): nuclear receptor subfamily 2 group E member 1 [K08545]
  CYLD (124511313): ubiquitin carboxyl-terminal hydrolase CYLD [K08601; EC 3.4.19.12]
  TNIK (124526796): TRAF2 and NCK-interacting protein kinase isoform X1 [K08840; EC 2.7.11.1]
  FRK (124528718): tyrosine-protein kinase FRK [K08892; EC 2.7.10.2]
  MEF2A (124517229): MADS-box transcription enhancer factor 2A [K09260]
  TBX2 (124513614): T-box protein 2 [K10176]
  RASA3 (124514021): Ras GTPase-activating protein 3 [K12380]
  DUOX1 (124508067): dual oxidase 1 [K13411; EC 1.6.3.1, 1.11.1.-]
  DUOX2 (124508070): dual oxidase 2 isoform X1 [K13411; EC 1.6.3.1, 1.11.1.-]
  BMPR1B (124520615): bone morphogenetic protein receptor type-1B [K13578; EC 2.7.11.30]
  XPO1 (124503404): exportin-1 [K14290]
  YWHAB (124503145): 14-3-3 protein beta\/alpha [K16197]
  YWHAQ (124503513): 14-3-3 protein theta [K16197]
  124512264: LOW QUALITY PROTEIN: 14-3-3 protein theta-like [K16197]
  124517052: 14-3-3 protein zeta\/delta-like [K16197]
  YWHAZ (124518954): 14-3-3 protein zeta\/delta [K16197]
  SPRY2 (124514374): protein sprouty homolog 2 [K17383]
  CNKSR2 (124509406): connector enhancer of kinase suppressor of ras 2 isoform X1 [K17536]
  KSR2 (124518315): kinase suppressor of Ras 2 [K18529; EC 2.7.11.1]
  RREB1 (124528873): ras-responsive element-binding protein 1 [K20210]
  PROX1 (124510120): prospero homeobox 1 [K20211]
  DUSP10 (124509934): dual specificity protein phosphatase 10 [K20216; EC 3.1.3.16, 3.1.3.48]
  IPO7 (124505056): importin-7 [K20223]
  CIC (124511085): capicua transcriptional repressor [K20225]
  DOK2 (124521341): docking protein 2-like isoform X1 [K20234]
